Organism: Hominimerdicola alba 8. Proteins placed by automatic annotation (unreviewed entries).

Sub-pathway: L-histidine from 5-phospho-alpha-D-ribose 1-diphosphate
Step 1 of 9: ATP phosphoribosyltransferase (EC 2.4.2.17). Genes: hisG (CUS_6995, E9SHP5)
  1-(5-phospho-beta-D-ribosyl)-ATP + diphosphate = 5-phospho-alpha-D-ribose 1-diphosphate + ATP [RHEA:18473]
Step 2 of 9: phosphoribosyl-ATP diphosphatase (EC 3.6.1.31). Genes: hisE (CUS_7009, E9SHQ9)
  1-(5-phospho-beta-D-ribosyl)-ATP + H2O = 1-(5-phospho-beta-D-ribosyl)-5'-AMP + diphosphate + H(+) [RHEA:22828]
Step 3 of 9: phosphoribosyl-AMP cyclohydrolase (EC 3.5.4.19); phosphoribosyl-ATP diphosphatase (EC 3.6.1.31). Genes: hisI (CUS_7008, E9SHQ8)
  1-(5-phospho-beta-D-ribosyl)-5'-AMP + H2O = 1-(5-phospho-beta-D-ribosyl)-5-[(5-phospho-beta-D-ribosylamino)methylideneamino]imidazole-4-carboxamide [RHEA:20049]
  1-(5-phospho-beta-D-ribosyl)-ATP + H2O = 1-(5-phospho-beta-D-ribosyl)-5'-AMP + diphosphate + H(+) [RHEA:22828]
Step 5 of 9: imidazole glycerol-phosphate synthase (EC 4.3.2.10). Genes: hisF (CUS_7003, E9SHQ3)
  5-[(5-phospho-1-deoxy-D-ribulos-1-ylimino)methylamino]-1-(5-phospho-beta-D-ribosyl)imidazole-4-carboxamide + L-glutamine = D-erythro-1-(imidazol-4-yl)glycerol 3-phosphate + 5-amino-1-(5-phospho-beta-D-ribosyl)imidazole-4-carboxamide + L-glutamate + H(+) [RHEA:24793]
Step 5 of 9: imidazole glycerol-phosphate synthase (EC 4.3.2.10); glutaminase (EC 3.5.1.2). Genes: hisH (CUS_7001, E9SHQ1)
  5-[(5-phospho-1-deoxy-D-ribulos-1-ylimino)methylamino]-1-(5-phospho-beta-D-ribosyl)imidazole-4-carboxamide + L-glutamine = D-erythro-1-(imidazol-4-yl)glycerol 3-phosphate + 5-amino-1-(5-phospho-beta-D-ribosyl)imidazole-4-carboxamide + L-glutamate + H(+) [RHEA:24793]
  L-glutamine + H2O = L-glutamate + NH4(+) [RHEA:15889]
Step 6 of 9: imidazoleglycerol-phosphate dehydratase (EC 4.2.1.19). Genes: hisB (CUS_7000, E9SHQ0)
  D-erythro-1-(imidazol-4-yl)glycerol 3-phosphate = 3-(imidazol-4-yl)-2-oxopropyl phosphate + H2O [RHEA:11040]
Step 7 of 9: histidinol-phosphate transaminase (EC 2.6.1.9). Genes: hisC (CUS_6399, E9S9U8)
  L-histidinol phosphate + 2-oxoglutarate = 3-(imidazol-4-yl)-2-oxopropyl phosphate + L-glutamate [RHEA:23744]
Step 8 of 9: histidinol-phosphatase (EC 3.1.3.15). Genes: CUS_4413 (E9S783), CUS_6795 (E9SBX9)
  L-histidinol phosphate + H2O = L-histidinol + phosphate [RHEA:14465]
Step 9 of 9: histidinol dehydrogenase (EC 1.1.1.23). Genes: hisD (CUS_6996, E9SHP6)
  L-histidinol + 2 NAD(+) + H2O = L-histidine + 2 NADH + 3 H(+) [RHEA:20641]

Not placed at a step:
Other members. Genes: hisZ (CUS_6993, E9SHP4)

Pathway: L-histidine biosynthesis (amino-acid biosynthesis) in Hominimerdicola alba 8.
